A KEGG organism pathway
Organism: Hirschia baltica (Prokaryotes > Bacteria > Alphaproteobacteria > Hirschia)
Projected from a reference pathway through KEGG orthologs, so not all of it need apply to this organism.

[Reaction sequence 1]
(1) D-Glucose 1-phosphate => dTDP-glucose. dTTP + D-Glucose 1-phosphate <=> Diphosphate + dTDP-glucose (R02328, EC 2.7.7.24). Catalysed by glucose-1-phosphate thymidylyltransferase: Hbal_3159.
(2) dTDP-glucose => dTDP-4-oxo-6-deoxy-D-glucose. dTDP-glucose <=> dTDP-4-oxo-6-deoxy-D-glucose + H2O (R06513, EC 4.2.1.46). Catalysed by dTDP-glucose 4,6-dehydratase: Hbal_2388, Hbal_3157.
(3) dTDP-4-oxo-6-deoxy-D-glucose <=> dTDP-4-dehydro-beta-L-rhamnose (R06514, EC 5.1.3.13). Catalysed by dTDP-4-dehydrorhamnose 3,5-epimerase: Hbal_2141, Hbal_3158.
(4) dTDP-4-dehydro-beta-L-rhamnose => dTDP-L-rhamnose. dTDP-L-rhamnose + NADP+ <=> dTDP-4-dehydro-beta-L-rhamnose + NADPH + H+ (R02777, EC 1.1.1.133). Catalysed by dTDP-4-dehydrorhamnose reductase: Hbal_0199, Hbal_3187.

[Further reactions]
* D-Glucose 1-phosphate <=> D-Glucose 6-phosphate (R08639, EC 5.4.2.2). Catalysed by phosphomannomutase / phosphoglucomutase: Hbal_2420.
* 1D-myo-Inositol 3-phosphate => myo-Inositol. 1D-myo-Inositol 3-phosphate + H2O <=> myo-Inositol + Orthophosphate (R01187, EC 3.1.3.25). Catalysed by myo-inositol-1(or 4)-monophosphatase: Hbal_1011, Hbal_2975.
* D-Glucose => D-Glucose 6-phosphate. ATP + D-Glucose <=> ADP + D-Glucose 6-phosphate (R00299, EC 2.7.1.2). Catalysed by glucokinase: Hbal_1545.

This pathway is Streptomycin biosynthesis - Hirschia baltica.
KEGG pathway hba00521
Class: Metabolism > Biosynthesis of other secondary metabolites

[Modules complete in this genome]
* dTDP-L-Rha biosynthesis, Glc-1P => dTDP-L-Rha (M00793)
